secondary metabolism > isoprenoids > carotenoids > lycopene epsilon cyclase
Physcomitrium patens, MapMan bin assignment (MapMan 3, cosmoss V1.6)

Identifier: 16.1.4.4
Parent bin: secondary metabolism > isoprenoids > carotenoids

Genes assigned to this bin (6):
Pp1s11_269V6.1, Pp1s11_269V6.2, Pp1s153_133V6.1, Pp1s153_133V6.2, Pp1s153_133V6.3, Pp1s153_133V6.4
